A KEGG organism pathway
Organism: Demequina capsici (Prokaryotes > Bacteria > Actinomycetota > Demequina)
Projected from a reference pathway through KEGG orthologs, so not all of it need apply to this organism.

## Reactions
  Benzaldehyde => Benzoate. Benzaldehyde + NAD+ + H2O <=> Benzoate + NADH + H+ (R01419, EC 1.2.1.28). Catalysed by benzaldehyde dehydrogenase (NAD): RN607_13745.
  3-Hydroxybenzaldehyde => 3-Hydroxybenzoate. 3-Hydroxybenzaldehyde + NAD+ + H2O <=> 3-Hydroxybenzoate + NADH + H+ (R07667, EC 1.2.1.28). Catalysed by benzaldehyde dehydrogenase (NAD): RN607_13745.
  4-Hydroxybenzaldehyde => 4-Hydroxybenzoate. 4-Hydroxybenzaldehyde + NAD+ + H2O <=> 4-Hydroxybenzoate + NADH + H+ (R01293, EC 1.2.1.28). Catalysed by benzaldehyde dehydrogenase (NAD): RN607_13745.

The pathway described above: Toluene degradation - Demequina capsici
KEGG pathway dcp00623
Class: Metabolism > Xenobiotics biodegradation and metabolism
